Pathway: Lysine degradation - Martes martes (European pine marten)
KEGG pathway mmaq00310
Organism: Martes martes (European pine marten)
Derived from the reference map by orthology, which does not show that the pathway is active here.
Only part of this genome's gene assignments is listed here.
Class: Metabolism > Amino acid metabolism

## Reactions
* Crotonoyl-CoA => (S)-3-Hydroxybutanoyl-CoA. (S)-3-Hydroxybutanoyl-CoA <=> Crotonoyl-CoA + H2O (R03026, EC 4.2.1.17). Catalysed by enoyl-CoA hydratase: ECHS1 (308354691); enoyl-CoA hydratase / 3-hydroxyacyl-CoA dehydrogenase / 3,2-trans-enoyl-CoA isomerase: EHHADH (308341287); enoyl-CoA hydratase / long-chain 3-hydroxyacyl-CoA dehydrogenase: HADHA (308349026).
* (S)-3-Hydroxybutanoyl-CoA <=> Acetoacetyl-CoA. (S)-3-Hydroxybutanoyl-CoA + NAD+ <=> Acetoacetyl-CoA + NADH + H+ (R01975, EC 1.1.1.35). Catalysed by enoyl-CoA hydratase / 3-hydroxyacyl-CoA dehydrogenase / 3,2-trans-enoyl-CoA isomerase: EHHADH.
* L-2-Aminoadipate <=> 2-Oxoadipate. L-2-Aminoadipate + 2-Oxoglutarate <=> 2-Oxoadipate + L-Glutamate (R01939, EC 2.6.1.39). Catalysed by kynurenine/2-aminoadipate aminotransferase: AADAT (308338573).
* L-Lysine => N6-(L-1,3-Dicarboxypropyl)-L-lysine. N6-(L-1,3-Dicarboxypropyl)-L-lysine + NADP+ + H2O <=> L-Lysine + 2-Oxoglutarate + NADPH + H+ (R00716, EC 1.5.1.8). Catalysed by alpha-aminoadipic semialdehyde synthase: AASS (308352321).
* N6-(L-1,3-Dicarboxypropyl)-L-lysine <=> L-2-Aminoadipate 6-semialdehyde. N6-(L-1,3-Dicarboxypropyl)-L-lysine + NAD+ + H2O <=> L-Glutamate + L-2-Aminoadipate 6-semialdehyde + NADH + H+ (R02313, EC 1.5.1.9). Catalysed by alpha-aminoadipic semialdehyde synthase: AASS.
* Enzyme N6-(dihydrolipoyl)lysine => Enzyme N6-(lipoyl)lysine. Enzyme N6-(dihydrolipoyl)lysine + NAD+ <=> Enzyme N6-(lipoyl)lysine + NADH + H+ (R07618, EC 1.8.1.4). Catalysed by dihydrolipoyl dehydrogenase: DLD (308352425).
* L-Pipecolate => (S)-2,3,4,5-Tetrahydropyridine-2-carboxylate. L-Pipecolate + Oxygen <=> (S)-2,3,4,5-Tetrahydropyridine-2-carboxylate + Hydrogen peroxide (R02204, EC 1.5.3.7). Catalysed by sarcosine oxidase / L-pipecolate oxidase: PIPOX (308357653).
* Protein lysine => Procollagen 5-hydroxy-L-lysine. Protein lysine + 2-Oxoglutarate + Oxygen <=> Procollagen 5-hydroxy-L-lysine + Succinate + CO2 (R03376, EC 1.14.11.4). Catalysed by lysyl hydroxylase/galactosyltransferase/glucosyltransferase: PLOD3 (308359470).
* Procollagen 5-hydroxy-L-lysine => 5-(D-Galactosyloxy)-L-lysine-procollagen. UDP-alpha-D-galactose + Procollagen 5-hydroxy-L-lysine <=> UDP + 5-(D-Galactosyloxy)-L-lysine-procollagen (R03380, EC 2.4.1.50). Catalysed by collagen beta-1,O-galactosyltransferase: COLGALT1 (308344066), COLGALT2 (308356153); lysyl hydroxylase/galactosyltransferase/glucosyltransferase: PLOD3.
* Protein lysine => Protein N6-methyl-L-lysine. Protein lysine + S-Adenosyl-L-methionine <=> Protein N6-methyl-L-lysine + S-Adenosyl-L-homocysteine (R03875, EC 2.1.1.354, 2.1.1.355, 2.1.1.357, 2.1.1.360, 2.1.1.364, 2.1.1.367). Catalysed by [histone H3]-lysine4 N-trimethyltransferase MLL1: KMT2A (308350227); [histone H3]-lysine4 N-trimethyltransferase MLL5: KMT2E (308351949); [histone H3]-lysine4 N-trimethyltransferase SETD1: SETD1B (308354110), SETD1A (308359617); [histone H3]-lysine79 N-trimethyltransferase: DOT1L (308353181); [histone H3]-lysine4 N-methyltransferase: SETD7 (308337537); [histone H3]-lysine9 N-trimethyltransferase PRDM2: PRDM2 (308340923); [histone H3]-lysine4 N-trimethyltransferase MLL4: KMT2B (308358227); [histone H3]-lysine36 N-dimethyltransferase NSD1: NSD1 (308342906); [histone H3]-lysine9 N-methyltransferase: PRDM16 (308342024).
* Protein N6-methyl-L-lysine => Protein N6,N6-dimethyl-L-lysine. S-Adenosyl-L-methionine + Protein N6-methyl-L-lysine <=> S-Adenosyl-L-homocysteine + Protein N6,N6-dimethyl-L-lysine (R04866, EC 2.1.1.354, 2.1.1.355, 2.1.1.357, 2.1.1.360). Catalysed by [histone H3]-lysine4 N-trimethyltransferase MLL1: KMT2A; [histone H3]-lysine4 N-trimethyltransferase MLL5: KMT2E; [histone H3]-lysine4 N-trimethyltransferase SETD1: SETD1B, SETD1A; [histone H3]-lysine79 N-trimethyltransferase: DOT1L; [histone H3]-lysine9 N-trimethyltransferase PRDM2: PRDM2; [histone H3]-lysine4 N-trimethyltransferase MLL4: KMT2B; [histone H3]-lysine36 N-dimethyltransferase NSD1: NSD1.
* Protein N6,N6-dimethyl-L-lysine => Protein N6,N6,N6-trimethyl-L-lysine. S-Adenosyl-L-methionine + Protein N6,N6-dimethyl-L-lysine <=> S-Adenosyl-L-homocysteine + Protein N6,N6,N6-trimethyl-L-lysine (R04867, EC 2.1.1.354, 2.1.1.355, 2.1.1.360). Catalysed by [histone H3]-lysine4 N-trimethyltransferase MLL1: KMT2A; [histone H3]-lysine4 N-trimethyltransferase MLL5: KMT2E; [histone H3]-lysine4 N-trimethyltransferase SETD1: SETD1B, SETD1A; [histone H3]-lysine79 N-trimethyltransferase: DOT1L; [histone H3]-lysine9 N-trimethyltransferase PRDM2: PRDM2; [histone H3]-lysine4 N-trimethyltransferase MLL4: KMT2B; [histone H3]-lysine36 N-dimethyltransferase NSD1: NSD1.
* N6,N6,N6-Trimethyl-L-lysine => (3S)-3-Hydroxy-N6,N6,N6-trimethyl-L-lysine. N6,N6,N6-Trimethyl-L-lysine + 2-Oxoglutarate + Oxygen <=> (3S)-3-Hydroxy-N6,N6,N6-trimethyl-L-lysine + Succinate + CO2 (R03451, EC 1.14.11.8). Catalysed by trimethyllysine dioxygenase: TMLHE (308359921).
* 4-Trimethylammoniobutanal => 4-Trimethylammoniobutanoate. 4-Trimethylammoniobutanal + NAD+ + H2O <=> 4-Trimethylammoniobutanoate + NADH + H+ (R03283, EC 1.2.1.3, 1.2.1.47). Catalysed by aldehyde dehydrogenase family 9 member A1: ALDH9A1 (308356263).
